Organism: Homo sapiens

Components:
SH2D1B (SH2 domain-containing protein 1B, UniProt O14796)
SEMA7A (Semaphorin-7A, UniProt O75326)
ND6 (NADH-ubiquinone oxidoreductase chain 6, UniProt P03923)
BCAM (Basal cell adhesion molecule, UniProt P50895)
SIRPA (Tyrosine-protein phosphatase non-receptor type substrate 1, UniProt P78324)
ROR1 (Inactive tyrosine-protein kinase transmembrane receptor ROR1, UniProt Q01973)
SIRPB1 (Signal-regulatory protein beta-1 isoform 3, UniProt Q5TFQ8)
IGDCC3 (Immunoglobulin superfamily DCC subclass member 3, UniProt Q8IVU1)
ZSWIM2 (E3 ubiquitin-protein ligase ZSWIM2, UniProt Q8NEG5)
SECTM1 (Secreted and transmembrane protein 1, UniProt Q8WVN6)
ADGRA2 (Adhesion G protein-coupled receptor A2, UniProt Q96PE1)
JAM3 (Junctional adhesion molecule C, UniProt Q9BX67)
SIRPG (Signal-regulatory protein gamma, UniProt Q9P1W8)
CLEC4A (C-type lectin domain family 4 member A, UniProt Q9UMR7)
PCDHB13 (Protocadherin beta-13, UniProt Q9Y5F0)
ROBO1 (Roundabout homolog 1, UniProt Q9Y6N7)

hu.MAP: huMAP3_14269.1
Evidence: machine learning method evidence used in automatic assertion (ECO:0008004)

Complex: Predicted complex ADGRA2-BCAM-CLEC4A-IGDCC3 and others
Complex Portal accession: CPX-10961